MapMan bin: DNA > synthesis/chromatin structure;misc > UDP glucosyl and glucoronyl transferases
Species: Chlamydomonas reinhardtii
Database: MapMan bin assignment (MapMan 3, JGI v5.5)
Parent bin: DNA > synthesis/chromatin structure;misc

Genes assigned to this bin (1):
- CHLRE_14g619854v5 (uncharacterized protein)
